Tricarboxylic acid cycle in Rothia dentocariosa

Class: Carbohydrate metabolism. Proteins placed by automatic annotation (unreviewed entries).

Sub-pathway: succinyl-CoA from 2-oxoglutarate (dehydrogenase route)
Step 1 of 1: dihydrolipoyllysine-residue succinyltransferase (EC 2.3.1.61); oxoglutarate dehydrogenase (succinyl-transferring) (EC 1.2.4.2). Genes: kgd (CRM92_03145, A0A2A8D828)
  N(6)-[(R)-dihydrolipoyl]-L-lysyl-[protein] + succinyl-CoA = N(6)-[(R)-S(8)-succinyldihydrolipoyl]-L-lysyl-[protein] + CoA [RHEA:15213]
  N(6)-[(R)-lipoyl]-L-lysyl-[protein] + 2-oxoglutarate + H(+) = N(6)-[(R)-S(8)-succinyldihydrolipoyl]-L-lysyl-[protein] + CO2 [RHEA:12188]

Sub-pathway: succinate from succinyl-CoA (ligase route)
Step 1 of 1: succinate--CoA ligase (ADP-forming) (EC 6.2.1.5); succinate--CoA ligase (GDP-forming) (EC 6.2.1.4). Genes: sucD (CRM92_08580, A0A2A8D4A7), sucC (CRM92_08585, A0A2A8D4X0)
  succinate + ATP + CoA = succinyl-CoA + ADP + phosphate [RHEA:17661]
  GTP + succinate + CoA = succinyl-CoA + GDP + phosphate [RHEA:22120]

Sub-pathway: fumarate from succinate (eukaryal route)
Step 1 of 1: succinate dehydrogenase (EC 1.3.5.1). Genes: CRM92_05825 (A0A2A8D5R6)
  a quinone + succinate = fumarate + a quinol [RHEA:40523]

Sub-pathway: (S)-malate from fumarate
Step 1 of 1: fumarate hydratase (EC 4.2.1.2). Genes: aspA (CRM92_05970, A0A2A8D6K8)
  (S)-malate = fumarate + H2O [RHEA:12460]

Sub-pathway: oxaloacetate from (S)-malate (quinone route)
Step 1 of 1: malate dehydrogenase (quinone) (EC 1.1.5.4). Genes: mqo (CRM92_02955, A0A2A8D7Y2)
  (S)-malate + a quinone = a quinol + oxaloacetate [RHEA:46012]
